Organism: Sulfurihydrogenibium yellowstonense SS-5. Proteins placed by automatic annotation (unreviewed entries).

Member: 3-deoxy-8-phosphooctulonate synthase (EC 2.5.1.55). Genes: kdsA (SULYE_0574, C4FJ32)
  D-arabinose 5-phosphate + phosphoenolpyruvate + H2O = 3-deoxy-alpha-D-manno-2-octulosonate-8-phosphate + phosphate [RHEA:14053]

Pathway: lipopolysaccharide biosynthesis (bacterial outer membrane biogenesis) in Sulfurihydrogenibium yellowstonense SS-5.
